Phytohormone action > abscisic acid
Amborella trichopoda, MapMan bin assignment (PLAZA 5.0)

Identifier: 11.1
Parent bin: Phytohormone action
Child terms with annotated genes: Phytohormone action > abscisic acid > biosynthesis (13); Phytohormone action > abscisic acid > perception and signalling (17); Phytohormone action > abscisic acid > conjugation and degradation (3); Phytohormone action > abscisic acid > transport (1)

Phytohormone action > abscisic acid > biosynthesis (13):
ATR0697G128, ATR0697G277, ATR1126G083, ATR1153G019, ATR0605G380, ATR1125G077, ATR0721G016, ATR1098G062, ATR0787G125, ATR0763G170, ATR0829G022, ATR0317G077, ATR1126G066

Phytohormone action > abscisic acid > perception and signalling (17):
- ATR0051G043
- ATR0057G024
- ATR0099G078
- ATR0320G035
- ATR0559G280
- ATR0594G013
- ATR0626G041
- ATR0626G393
- ATR0681G063
- ATR0681G145
- ATR0681G388
- ATR0705G011
- ATR0705G145
- ATR0782G088
- ATR0807G230
- ATR0807G237
- ATR0829G179

Phytohormone action > abscisic acid > conjugation and degradation (3):
ATR0559G006, ATR0568G153, ATR1102G043

Phytohormone action > abscisic acid > transport (1):
- ATR1120G120
